Glycine biosynthesis in Levilactobacillus hammesii DSM 16381

Class: Amino-acid biosynthesis. Proteins placed by automatic annotation (unreviewed entries).

Sub-pathway: glycine from L-serine
Step 1 of 1: glycine hydroxymethyltransferase (EC 2.1.2.1). Genes: glyA (FD28_GL002476, A0A0R1URU2)
  (6R)-5,10-methylene-5,6,7,8-tetrahydrofolate + glycine + H2O = (6S)-5,6,7,8-tetrahydrofolate + L-serine [RHEA:15481]
